Lipoprotein biosynthesis (N-acyl transfer) in Mucilaginibacter polytrichastri

Class: Protein modification. Proteins placed by automatic annotation (unreviewed entries).

Member: apolipoprotein N-acyltransferase (EC 2.3.1.269). Genes: lnt (RG47T_3982, A0A1Q6A3E2)
  N-terminal S-1,2-diacyl-sn-glyceryl-L-cysteinyl-[lipoprotein] + a glycerophospholipid = N-acyl-S-1,2-diacyl-sn-glyceryl-L-cysteinyl-[lipoprotein] + a 2-acyl-sn-glycero-3-phospholipid + H(+) [RHEA:48228]
